AGORA2 Shewanella halifaxensis HAW EB4: CoA synthesis
Organism: Shewanella halifaxensis HAW EB4
11 reactions and 10 genes.

- 3-methyl-2-oxobutanoate + Water + 5,10-Methylenetetrahydrofolate -> 2-Dehydropantoate + 5,6,7,8-Tetrahydrofolate in the cytosol. 3-methyl-2-oxobutanoate hydroxymethyltransferase (EC 2.1.2.11), encoded by Shewanella_halifaxensis_HAW_EB4__.RAST.CDS.811.
- 2-Dehydropantoate + proton + Nicotinamide adenine dinucleotide phosphate - reduced <-> Nicotinamide adenine dinucleotide phosphate + (R)-Pantoate in the cytosol. 2 dehydropantoate 2 reductase (EC 1.1.1.169), encoded by Shewanella_halifaxensis_HAW_EB4__.RAST.CDS.4215 or Shewanella_halifaxensis_HAW_EB4__.RAST.CDS.3419.
- beta-alanine + ATP + (R)-Pantoate -> AMP + proton + (R)-Pantothenate + Diphosphate in the cytosol. pantothenate synthase (EC 6.3.2.1), encoded by Shewanella_halifaxensis_HAW_EB4__.RAST.CDS.810.
- ATP + (R)-Pantothenate -> D-4-Phosphopantothenate + ADP + proton in the cytosol. Pantothenate Kinase (EC 2.7.1.33), encoded by Shewanella_halifaxensis_HAW_EB4__.RAST.CDS.4430.
- D-4-Phosphopantothenate + ATP + L-cysteine -> N-((R)-4-Phosphopantothenoyl)-L-cysteine + AMP + proton + Diphosphate in the cytosol. Phosphopantothenate-Cysteine Ligase (EC 6.3.2.-, 6.3.2.5), encoded by Shewanella_halifaxensis_HAW_EB4__.RAST.CDS.460.
- N-((R)-4-Phosphopantothenoyl)-L-cysteine + proton -> Carbon dioxide + Pantetheine 4-phosphate in the cytosol. Phosphopantothenoylcysteine Decarboxylase (EC 4.1.1.36), encoded by Shewanella_halifaxensis_HAW_EB4__.RAST.CDS.460 and Shewanella_halifaxensis_HAW_EB4__.RAST.CDS.460.
- ATP + proton + Pantetheine 4-phosphate -> Dephospho-CoA + Diphosphate in the cytosol. Phosphopantetheine Adenylyltransferase (Ec 2.7.7.3), encoded by Shewanella_halifaxensis_HAW_EB4__.RAST.CDS.144.
- ATP + Dephospho-CoA -> ADP + Coenzyme A + proton in the cytosol. Dephospho Coenzyme A Kinase (EC 2.7.1.24), encoded by Shewanella_halifaxensis_HAW_EB4__.RAST.CDS.502.
- D-4-Phosphopantothenate + CTP + L-cysteine -> N-((R)-4-Phosphopantothenoyl)-L-cysteine + CMP + proton + Diphosphate in the cytosol. (R)-4-Phosphopantothenate:L-Cysteine Ligase Ec:6.3.2.5, encoded by Shewanella_halifaxensis_HAW_EB4__.RAST.CDS.460.
- apoprotein + Coenzyme A -> acyl carrier protein + proton + adenosine 3,5-bismonophosphate(4-) in the cytosol. acyl-carrier protein synthase (EC 2.7.8.7), encoded by Shewanella_halifaxensis_HAW_EB4__.RAST.CDS.1167.
- acyl carrier protein + Water -> apoprotein + proton + Pantetheine 4-phosphate in the cytosol. [acyl-carrier-protein] phosphodiesterase (EC 3.1.4.14), encoded by Shewanella_halifaxensis_HAW_EB4__.RAST.CDS.1657.

Genes: Shewanella_halifaxensis_HAW_EB4__.RAST.CDS.1167, Shewanella_halifaxensis_HAW_EB4__.RAST.CDS.1657, Shewanella_halifaxensis_HAW_EB4__.RAST.CDS.502, Shewanella_halifaxensis_HAW_EB4__.RAST.CDS.4215, Shewanella_halifaxensis_HAW_EB4__.RAST.CDS.3419, Shewanella_halifaxensis_HAW_EB4__.RAST.CDS.811, Shewanella_halifaxensis_HAW_EB4__.RAST.CDS.810, Shewanella_halifaxensis_HAW_EB4__.RAST.CDS.4430, Shewanella_halifaxensis_HAW_EB4__.RAST.CDS.460, Shewanella_halifaxensis_HAW_EB4__.RAST.CDS.144